1,6-anhydro-N-acetylmuramate degradation in Amycolatopsis bartoniae

Class: Amino-sugar metabolism. Proteins placed by automatic annotation (unreviewed entries).

Member: anhydro-N-acetylmuramic acid kinase (EC 2.7.1.170). Genes: anmK (GCM10017566_41050, A0A8H9IZ81)
  1,6-anhydro-N-acetyl-beta-muramate + ATP + H2O = N-acetyl-D-muramate 6-phosphate + ADP + H(+) [RHEA:24952]
